IMP biosynthesis via de novo pathway in Edaphosphingomonas haloaromaticamans

Class: Purine metabolism. Proteins placed by automatic annotation (unreviewed entries).

Sub-pathway: IMP from 5-formamido-1-(5-phospho-D-ribosyl)imidazole-4-carboxamide
Step 1 of 1: IMP cyclohydrolase (EC 3.5.4.10); phosphoribosylaminoimidazolecarboxamide formyltransferase (EC 2.1.2.3). Genes: purH (BHE75_03904, A0A1S1HJ71)
  IMP + H2O = 5-formamido-1-(5-phospho-D-ribosyl)imidazole-4-carboxamide [RHEA:18445]
  (6R)-10-formyltetrahydrofolate + 5-amino-1-(5-phospho-beta-D-ribosyl)imidazole-4-carboxamide = 5-formamido-1-(5-phospho-D-ribosyl)imidazole-4-carboxamide + (6S)-5,6,7,8-tetrahydrofolate [RHEA:22192]

Sub-pathway: N(1)-(5-phospho-D-ribosyl)glycinamide from 5-phospho-alpha-D-ribose 1-diphosphate
Step 1 of 2: amidophosphoribosyltransferase (EC 2.4.2.14). Genes: purF (BHE75_01711, A0A1S1HET9)
  5-phospho-beta-D-ribosylamine + L-glutamate + diphosphate = 5-phospho-alpha-D-ribose 1-diphosphate + L-glutamine + H2O [RHEA:14905]
Step 2 of 2: phosphoribosylamine--glycine ligase (EC 6.3.4.13). Genes: purD (BHE75_04141, A0A1S1HIJ2)
  5-phospho-beta-D-ribosylamine + glycine + ATP = N(1)-(5-phospho-beta-D-ribosyl)glycinamide + ADP + phosphate + H(+) [RHEA:17453]

Sub-pathway: N(2)-formyl-N(1)-(5-phospho-D-ribosyl)glycinamide from N(1)-(5-phospho-D-ribosyl)glycinamide (formate route)
Step 1 of 1: phosphoribosylglycinamide formyltransferase 2 (EC 6.3.1.21). Genes: purT (BHE75_00365, A0A1S1H8G7)
  N(1)-(5-phospho-beta-D-ribosyl)glycinamide + formate + ATP = N(2)-formyl-N(1)-(5-phospho-beta-D-ribosyl)glycinamide + ADP + phosphate + H(+) [RHEA:24829]

Sub-pathway: 5-amino-1-(5-phospho-D-ribosyl)imidazole from N(2)-formyl-N(1)-(5-phospho-D-ribosyl)glycinamide
Step 1 of 2: phosphoribosylformylglycinamidine synthase (EC 6.3.5.3). Genes: purS (BHE75_01793, A0A1S1HC97), purL (BHE75_03285, A0A1S1HG68)
  N(2)-formyl-N(1)-(5-phospho-beta-D-ribosyl)glycinamide + L-glutamine + ATP + H2O = 2-formamido-N(1)-(5-O-phospho-beta-D-ribosyl)acetamidine + L-glutamate + ADP + phosphate + H(+) [RHEA:17129]
Step 1 of 2: phosphoribosylformylglycinamidine synthase (EC 6.3.5.3); glutaminase (EC 3.5.1.2). Genes: purQ (BHE75_01792, A0A1S1HEZ9)
  N(2)-formyl-N(1)-(5-phospho-beta-D-ribosyl)glycinamide + L-glutamine + ATP + H2O = 2-formamido-N(1)-(5-O-phospho-beta-D-ribosyl)acetamidine + L-glutamate + ADP + phosphate + H(+) [RHEA:17129]
  L-glutamine + H2O = L-glutamate + NH4(+) [RHEA:15889]
Step 2 of 2: phosphoribosylformylglycinamidine cyclo-ligase (EC 6.3.3.1). Genes: purM (BHE75_01835, A0A1S1HF74)
  2-formamido-N(1)-(5-O-phospho-beta-D-ribosyl)acetamidine + ATP = 5-amino-1-(5-phospho-beta-D-ribosyl)imidazole + ADP + phosphate + H(+) [RHEA:23032]

Sub-pathway: 5-amino-1-(5-phospho-D-ribosyl)imidazole-4-carboxylate from 5-amino-1-(5-phospho-D-ribosyl)imidazole (N5-CAIR route)
Step 1 of 2: 5-(carboxyamino)imidazole ribonucleotide synthase (EC 6.3.4.18). Genes: purK (BHE75_00013, A0A1S1H7M0)
  5-amino-1-(5-phospho-beta-D-ribosyl)imidazole + hydrogencarbonate + ATP = 5-carboxyamino-1-(5-phospho-D-ribosyl)imidazole + ADP + phosphate + 2 H(+) [RHEA:19317]
Step 2 of 2: 5-(carboxyamino)imidazole ribonucleotide mutase (EC 5.4.99.18). Genes: purE (BHE75_00012, A0A1S1H7H6)
  5-carboxyamino-1-(5-phospho-D-ribosyl)imidazole + H(+) = 5-amino-1-(5-phospho-D-ribosyl)imidazole-4-carboxylate [RHEA:13193]

Sub-pathway: 5-amino-1-(5-phospho-D-ribosyl)imidazole-4-carboxamide from 5-amino-1-(5-phospho-D-ribosyl)imidazole-4-carboxylate
Step 1 of 2: phosphoribosylaminoimidazolesuccinocarboxamide synthase (EC 6.3.2.6). Genes: purC (BHE75_01794, A0A1S1HCE7)
  5-amino-1-(5-phospho-D-ribosyl)imidazole-4-carboxylate + L-aspartate + ATP = (2S)-2-[5-amino-1-(5-phospho-beta-D-ribosyl)imidazole-4-carboxamido]succinate + ADP + phosphate + 2 H(+) [RHEA:22628]
Step 2 of 2: adenylosuccinate lyase (EC 4.3.2.2). Genes: purB (BHE75_02363, A0A1S1HDT6)
  N(6)-(1,2-dicarboxyethyl)-AMP = fumarate + AMP [RHEA:16853]
  (2S)-2-[5-amino-1-(5-phospho-beta-D-ribosyl)imidazole-4-carboxamido]succinate = 5-amino-1-(5-phospho-beta-D-ribosyl)imidazole-4-carboxamide + fumarate [RHEA:23920]

Sub-pathway: formate from 10-formyl-5,6,7,8-tetrahydrofolate
Step 1 of 1: formyltetrahydrofolate deformylase (EC 3.5.1.10). Genes: purU (BHE75_03420, A0A1S1HJL7)
  (6R)-10-formyltetrahydrofolate + H2O = (6S)-5,6,7,8-tetrahydrofolate + formate + H(+) [RHEA:19833]
